EMBL GEMs Bacillus alkalinitrilicus DSM 22532: Glutamate metabolism
Organism: Bacillus alkalinitrilicus DSM 22532
5 reactions and 8 genes.
The model file names no subsystems; reactions are grouped by the subsystem or pathway that their identifiers have in BiGG, VMH, KEGG or MetaCyc, so a group may be only a fragment of its pathway.

1. Glutamine synthetase (GLNS), EC 6.3.1.2
   ATP + L-Glutamate + Ammonium => ADP + L-Glutamine + H+ + Phosphate  (cytosol)
   Genes: WP_075386034.1 or WP_078429639.1

2. Glutaminase (GLUN), EC 6.3.5.5
   L-Glutamine + H2O => L-Glutamate + Ammonium  (cytosol)
   Genes: WP_075385505.1

3. Glutamate dehydrogenase  NAD (GLUDxi), EC 1.4.1.4
   L-Glutamate + H2O + NAD+ => 2-Oxoglutarate + H+ + NADH + Ammonium  (cytosol)
   Genes: WP_075384798.1 or WP_078427907.1

4. Glutamate dehydrogenase (NADP) (GLUDy), EC 1.4.1.4
   L-Glutamate + H2O + NADP+ <=> 2-Oxoglutarate + H+ + NADPH + Ammonium  (cytosol)
   Genes: WP_078427907.1 or WP_078430751.1

5. Glutamate synthase (NADPH) (GLUSy), EC 1.4.1.13
   2-Oxoglutarate + L-Glutamine + H+ + NADPH => 2 L-Glutamate + NADP+  (cytosol)
   Genes: WP_078427262.1 and WP_078427263.1